# Carbohydrate metabolism > galactose metabolism > D-galactokinase

Organism: Actinidia chinensis
Source: MapMan bin assignment (PLAZA 5.0)

Genes assigned to this bin (2):
- Actinidia13349
- Actinidia18464

Identifier: 3.7.1
Parent bin: Carbohydrate metabolism > galactose metabolism
